Glycine, serine, alanine, and threonine metabolism in Pseudovibrio hongkongensis UST20140214 015B
Subsystem of EMBL GEMs Pseudovibrio hongkongensis UST20140214 015B, a genome-scale metabolic model of Pseudovibrio hongkongensis UST20140214 015B. It holds 3 reactions and 3 genes.
The model file names no subsystems; reactions are grouped by the subsystem or pathway that their identifiers have in BiGG, VMH, KEGG or MetaCyc, so a group may be only a fragment of its pathway.

1. HSDx, EC 1.1.1.3
   L-Homoserine + NAD+ ⇌ L-Aspartate 4-semialdehyde + H+ + NADH  (cytosol)
   Genes: WP_068316197.1

2. L-allo-Threonine Aldolase, EC 4.1.2.5
   L-Allo-threonine → Acetaldehyde + Glycine  (cytosol)
   Genes: WP_068313319.1 or WP_068315967.1

3. Threonine aldolase, EC 4.1.2.5
   L-Threonine → Acetaldehyde + Glycine  (cytosol)
   Genes: WP_068313319.1 or WP_068315967.1

Genes: WP_068316197.1, WP_068313319.1, WP_068315967.1